One subsystem of EMBL GEMs Halanaerobium praevalens DSM 2228, a genome-scale metabolic model of Halanaerobium praevalens DSM 2228: 3 reactions and 1 gene.
The model file names no subsystems; reactions are grouped by the subsystem or pathway that their identifiers have in BiGG, VMH, KEGG or MetaCyc, so a group may be only a fragment of its pathway.

1. Fatty acid  CoA ligase  hexadecanoate, EC 6.2.1.3
   ATP + CoA + Hexadecanoate (n-C16:0) -> AMP + Palmitoyl-CoA (n-C16:0CoA) + Diphosphate  (cytosol)
   Genes: WP_014553590.1

2. Fatty acid  CoA ligase  hexadecenoate
   ATP + CoA + Hexadecenoate (n-C16:1) -> AMP + Hexadecenoyl-CoA (n-C16:1CoA) + Diphosphate  (cytosol)
   Genes: WP_014553590.1

3. Fatty acid  CoA ligase  octadecenoate
   ATP + CoA + Octadecenoate (n-C18:1) -> AMP + Octadecenoyl-CoA (n-C18:1CoA) + Diphosphate  (cytosol)
   Genes: WP_014553590.1

Subsystem: Fatty acid activation